Organism: Sus scrofa

Receptors in cell-cell communication lists:
PTPRD: listed by ConnectomeDB2025; inferred from the human pair; PMID 26321637
PTPRF: listed by ConnectomeDB2025; inferred from the human pair; PMID 26321637
PTPRS: listed by ConnectomeDB2025; inferred from the human pair; PMID 26321637

Ligand: LRFN4